Lysine degradation - Methanosarcina sp. WH1
KEGG pathway mef00310
Organism: Methanosarcina sp. WH1 (Prokaryotes > Archaea > Methanobacteriota > Methanosarcina)
Genes are placed on KEGG's reference pathway by orthology. The organism may not use every step.
Class: Metabolism > Amino acid metabolism

Reactions
* Acetoacetyl-CoA => Acetyl-CoA. 2 Acetyl-CoA <=> CoA + Acetoacetyl-CoA (R00238, EC 2.3.1.9). Catalysed by acetyl-CoA C-acetyltransferase: MSWH1_0353.
* L-Lysine <=> (3S)-3,6-Diaminohexanoate (R00461, EC 5.4.3.2). Catalysed by lysine 2,3-aminomutase: MSWH1_0410.
